D-alanine biosynthesis in Micromonospora rifamycinica

Class: Amino-acid biosynthesis. Proteins placed by automatic annotation (unreviewed entries).

Sub-pathway: D-alanine from L-alanine
Step 1 of 1: alanine racemase (EC 5.1.1.1). Genes: GA0070623_4555 (A0A120F7J5)
  L-alanine = D-alanine [RHEA:20249]
